Organism: Desulfurella amilsii. Proteins placed by automatic annotation (unreviewed entries).

Member: thymidylate synthase (FAD) (EC 2.1.1.148). Genes: thyX (DESAMIL20_152, A0A1X4XZV5)
  dUMP + (6R)-5,10-methylene-5,6,7,8-tetrahydrofolate + NADPH + H(+) = dTMP + (6S)-5,6,7,8-tetrahydrofolate + NADP(+) [RHEA:29043]

Pathway: dTTP biosynthesis (pyrimidine metabolism) in Desulfurella amilsii.
